Protein modification > acetylation
Allium sativum, MapMan bin assignment (PLAZA 5.0)

Identifier: 18.2
Parent bin: Protein modification
Child terms with annotated genes: Protein modification > acetylation > NatA N-terminal acetylase complex (5); Protein modification > acetylation > NatB N-terminal acetylase complex (2); Protein modification > acetylation > NatC N-terminal acetylase complex (2); Protein modification > acetylation > N-terminal acetylase (NatD) (1); Protein modification > acetylation > N-terminal acetylase (NAA70) (1); Protein modification > acetylation > N-terminal acetylase (NAA60) (1)

Protein modification > acetylation > NatA N-terminal acetylase complex (5):
Asa0G03849, Asa7G00390, Asa7G00391, Asa6G05085, Asa5G01654

Protein modification > acetylation > NatB N-terminal acetylase complex (2):
Asa2G01199, Asa2G01198

Protein modification > acetylation > NatC N-terminal acetylase complex (2):
- Asa5G02205
- Asa5G02199

Protein modification > acetylation > N-terminal acetylase (NatD) (1):
- Asa7G05445

Protein modification > acetylation > N-terminal acetylase (NAA70) (1):
Asa4G02963

Protein modification > acetylation > N-terminal acetylase (NAA60) (1):
- Asa6G05356
